Organism: Schistosoma margrebowiei. Proteins placed by automatic annotation (unreviewed entries).

Other members. Genes: SMRZ_LOCUS20380 (A0A3P8C5C3)

Pathway: GMP biosynthesis (purine metabolism) in Schistosoma margrebowiei.
